7-cyano-7-deazaguanine biosynthesis in Saccharothrix espanaensis DSM 44229

Class: Purine metabolism. Proteins placed by automatic annotation (unreviewed entries).

Member: 6-carboxytetrahydropterin synthase (EC 4.1.2.50). Genes: BN6_20850 (K0JQ41), BN6_41260 (K0K4D0)
  7,8-dihydroneopterin 3'-triphosphate + H2O = 6-carboxy-5,6,7,8-tetrahydropterin + triphosphate + acetaldehyde + 2 H(+) [RHEA:27966]
Member: 7-carboxy-7-deazaguanine synthase (EC 4.3.99.3). Genes: queE (BN6_20840, K0JXB9)
  6-carboxy-5,6,7,8-tetrahydropterin + H(+) = 7-carboxy-7-carbaguanine + NH4(+) [RHEA:27974]
Member: 7-cyano-7-deazaguanine synthase (EC 6.3.4.20). Genes: queC (BN6_20830, K0JYS9)
  7-carboxy-7-carbaguanine + NH4(+) + 2 ATP = 7-cyano-7-carbaguanine + 2 AMP + 2 diphosphate + 2 H(+) [RHEA:27982]
